Entner-Doudoroff pathway in Hafnia alvei FB1

Genome GCF_000597785.2 (Gammaproteobacteria); 1 of 1 orthologous groups present.

- Eda, 2-keto-3-deoxy-6-phosphogluconate aldolase (COG0800; EC 4.1.2.14): AT03_RS00760 (WP_025797328.1, 205 aa), AT03_RS09835 (WP_025801952.1, 213 aa), AT03_RS19815 (WP_025798478.1, 216 aa)
  2-dehydro-3-deoxy-6-phospho-D-gluconate = D-glyceraldehyde 3-phosphate + pyruvate
